One subsystem of EMBL GEMs Aureimonas jatrophae L7 484 KACC 16230 DSM 25025, a genome-scale metabolic model of Aureimonas jatrophae L7 484 KACC 16230 DSM 25025: 91 reactions and 60 genes.
The model file names no subsystems; reactions are grouped by the subsystem or pathway that their identifiers have in BiGG, VMH, KEGG or MetaCyc, so a group may be only a fragment of its pathway.

- 2',3'-Cyclic UMP + H2O -> 3'-UMP + H+ in the periplasm. 2',3'-cyclic-nucleotide phosphodiesterase (UMP) (periplasm) (EC 3.1.4.16), encoded by WP_090672364.1.
- 3'-UMP + H2O -> Phosphate + Uridine in the periplasm. 3'-nucleotidase (UMP) (periplasm) (EC 3.1.3.6), encoded by WP_090672364.1.
- 2',3'-Cyclic CMP + H2O -> 3'-cmp + H+ in the periplasm. 2',3'-cyclic-nucleotide phosphodiesterase (CMP) (periplasm) (EC 3.1.4.16), encoded by WP_090672364.1.
- 3'-cmp + H2O -> Cytidine + Phosphate in the periplasm. 3'-nucleotidase (CMP) (periplasm) (EC 3.1.3.6), encoded by WP_090672364.1.
- 2',3'-Cyclic AMP + H2O -> 3'-AMP + H+ in the periplasm. 2',3'-cyclic-nucleotide phosphodiesterase (AMP) (periplasm) (EC 3.1.4.16), encoded by WP_090672364.1.
- 3'-AMP + H2O -> Adenosine + Phosphate in the periplasm. 3'-nucleotidase (AMP) (periplasm) (EC 3.1.3.6), encoded by WP_090672364.1.
- 2',3'-Cyclic GMP + H2O -> 3'-GMP + H+ in the periplasm. 2',3'-cyclic-nucleotide phosphodiesterase (GMP) (periplasm) (EC 3.1.4.16), encoded by WP_090672364.1.
- 3'-GMP + H2O -> Guanosine + Phosphate in the periplasm. 3'-nucleotidase (GMP) (periplasm) (EC 3.1.3.6), encoded by WP_090672364.1.
- AMP + ATP <-> 2 ADP in the cytosol. Adenylate kinase (EC 2.7.4.3), encoded by WP_090676915.1.
- AMP + GTP <-> ADP + GDP in the cytosol. Adentylate kinase (GTP) (EC 2.7.4.4), encoded by WP_090676915.1.
- ATP -> CAMP + Diphosphate in the cytosol. Adenylate cyclase (EC 4.6.1.1), encoded by WP_090670256.1.
- CAMP + H2O -> AMP + H+ in the cytosol. 3',5'-cyclic-nucleotide phosphodiesterase (EC 3.1.4.53), encoded by WP_090670692.1.
- AMP + H2O -> Adenine + Alpha-D-Ribose 5-phosphate in the cytosol. AMP nucleosidase (EC 3.2.2.4), encoded by WP_090668180.1.
- Adenine + H+ + H2O -> Hypoxanthine + Ammonium in the cytosol. Adenine deaminase (EC 3.5.4.2), encoded by WP_090670557.1 or WP_090672359.1.
- H2O + Hypoxanthine + Nicotinamide adenine dinucleotide -> H+ + Nicotinamide adenine dinucleotide - reduced + Xanthine in the cytosol. Hypoxanthine dehydrogenase (EC 1.17.1.4), encoded by WP_090672838.1 or WP_090674640.1 or WP_090674642.1 or (WP_090672999.1 and WP_090673000.1).
- Phosphate + Xanthosine <-> Alpha-D-Ribose 1-phosphate + Xanthine in the cytosol. Purine-nucleoside phosphorylase (Xanthosine) (EC 2.4.2.1), encoded by WP_090676385.1.
- Adenosine + Phosphate <-> Adenine + Alpha-D-Ribose 1-phosphate in the cytosol. Purine-nucleoside phosphorylase (Adenosine) (EC 2.4.2.1), encoded by WP_090676385.1.
- Deoxyadenosine + Phosphate <-> 2-Deoxy-D-ribose 1-phosphate + Adenine in the cytosol. Purine-nucleoside phosphorylase (Deoxyadenosine) (EC 2.4.2.1), encoded by WP_090676385.1.
- Deoxyuridine + Phosphate <-> 2-Deoxy-D-ribose 1-phosphate + Uracil in the cytosol. Deoxyuridine phosphorylase (EC 2.4.2.4), encoded by WP_090676385.1 or WP_090676388.1.
- Deoxyguanosine + Phosphate <-> 2-Deoxy-D-ribose 1-phosphate + Guanine in the cytosol. Purine-nucleoside phosphorylase (Deoxyguanosine) (EC 2.4.2.4), encoded by WP_090676385.1.
- Deoxyinosine + Phosphate <-> 2-Deoxy-D-ribose 1-phosphate + Hypoxanthine in the cytosol. Purine-nucleoside phosphorylase (Deoxyinosine) (EC 2.4.2.4), encoded by WP_090676385.1.
- Phosphate + Thymidine <-> 2-Deoxy-D-ribose 1-phosphate + Thymine in the cytosol. Thymidine phosphorylase (EC 2.4.2.4), encoded by WP_090676388.1.
- Hypoxanthine + 5-Phospho-alpha-D-ribose 1-diphosphate -> IMP + Diphosphate in the cytosol. Hypoxanthine phosphoribosyltransferase (Hypoxanthine) (EC 2.4.2.8), encoded by WP_090672351.1 or WP_090673500.1.
- Inosine + Phosphate <-> Hypoxanthine + Alpha-D-Ribose 1-phosphate in the cytosol. Purine-nucleoside phosphorylase (Inosine) (EC 2.4.2.15), encoded by WP_090676385.1.
- Guanosine + Phosphate <-> Guanine + Alpha-D-Ribose 1-phosphate in the cytosol. Purine-nucleoside phosphorylase (Guanosine) (EC 2.4.2.15), encoded by WP_090676385.1.
- Guanine + H+ + H2O -> Ammonium + Xanthine in the cytosol. Guanine deaminase (EC 3.5.4.3), encoded by WP_090671068.1 or WP_090672984.1.
- H2O + Nicotinamide adenine dinucleotide + Xanthine -> H+ + Nicotinamide adenine dinucleotide - reduced + Urate in the cytosol. Xanthine dehydrogenase (EC 1.17.1.4), encoded by WP_090672838.1 or WP_090674640.1 or WP_090674642.1 or (WP_090672999.1 and WP_090673000.1).
- 5-Phospho-alpha-D-ribose 1-diphosphate + Xanthine -> Diphosphate + Xanthosine 5'-phosphate in the cytosol. Xanthine phosphoribosyltransferase (EC 2.4.2.8), encoded by WP_090672351.1.
- H2O + Xanthosine 5'-phosphate -> Phosphate + Xanthosine in the cytosol. 5'-nucleotidase (XMP) (EC 3.1.3.5), encoded by WP_090672364.1.
- H2O + Xanthosine -> D-Ribose + Xanthine in the cytosol. Xanthosine hydrolase (EC 3.2.2.1), encoded by WP_090674961.1 or WP_090676373.1.
- Guanine + 5-Phospho-alpha-D-ribose 1-diphosphate -> GMP + Diphosphate in the cytosol. Guanine phosphoribosyltransferase (EC 2.4.2.8), encoded by WP_090672351.1 or WP_090673500.1.
- ATP + GMP <-> ADP + GDP in the cytosol. Guanylate kinase (GMP:ATP) (EC 2.7.4.8), encoded by WP_090671528.1.
- GMP + H2O -> Guanosine + Phosphate in the cytosol. 5'-nucleotidase (GMP) (EC 3.1.3.5), encoded by WP_090672364.1.
- 5-Phospho-alpha-D-ribose 1-diphosphate + Uracil -> Diphosphate + UMP in the cytosol. Uracil phosphoribosyltransferase (EC 2.4.2.9), encoded by WP_090676391.1.
- H2O + UMP -> Phosphate + Uridine in the cytosol. 5'-nucleotidase (UMP) (EC 3.1.3.5), encoded by WP_090672364.1 or WP_090677164.1.
- ATP + Uridine -> ADP + H+ + UMP in the cytosol. Uridine kinase  ATPUridine (EC 2.7.1.48), encoded by WP_090668266.1.
- ATP + UMP <-> ADP + UDP in the cytosol. UMP kinase (EC 2.7.4.4), encoded by WP_090672750.1 or WP_090675026.1.
- GTP + Uridine -> GDP + H+ + UMP in the cytosol. Uridine kinase (GTP:Uridine) (EC 2.7.1.48), encoded by WP_090668266.1.
- ATP + H+ + H2O -> ITP + Ammonium in the cytosol. ATP amine hydrolysis (spontaneous) (EC 3.5.4.18), spontaneous (no gene).
- AMP + ITP <-> ADP + IDP in the cytosol. Adentylate kinase (ITP), encoded by WP_090676915.1.
- H2O + ITP -> H+ + IMP + Diphosphate in the cytosol. Nucleoside triphosphate pyrophosphorylase (itp) (EC 3.6.1.8), encoded by WP_090668623.1.
- Cytosine + H+ + H2O -> Ammonium + Uracil in the cytosol. Cytosine deaminase (EC 3.5.4.1), encoded by WP_090669645.1 or WP_090670980.1.
- ATP + CMP <-> ADP + CDP in the cytosol. Cytidylate kinase (CMP) (EC 2.7.4.25), encoded by WP_090675026.1.
- ATP + CDP <-> ADP + CTP in the cytosol. Nucleoside-diphosphate kinase (ATP:CDP) (EC 2.7.4.6), encoded by WP_090671559.1 or WP_090676915.1.
- CTP + H2O -> CMP + H+ + Diphosphate in the cytosol. Nucleoside triphosphate pyrophosphorylase (ctp) (EC 3.6.1.8), encoded by WP_090672544.1.
- CDP + Reduced thioredoxin -> DCDP + H2O + Oxidized thioredoxin in the cytosol. Ribonucleoside-diphosphate reductase (CDP) (EC 1.17.4.1), encoded by WP_090672348.1 or WP_090673898.1.
- ATP + DCMP <-> ADP + DCDP in the cytosol. Cytidylate kinase (dCMP) (EC 2.7.4.25), encoded by WP_090675026.1.
- ATP + DCDP <-> ADP + DCTP in the cytosol. Nucleoside-diphosphate kinase (ATP:dCDP) (EC 2.7.4.6), encoded by WP_090671559.1 or WP_090676915.1.
- DCTP + H2O -> DCMP + H+ + Diphosphate in the cytosol. Nucleoside triphosphate pyrophosphorylase (dctp) (EC 3.6.1.65), encoded by WP_090672544.1.
- DCMP + H2O -> Deoxycytidine + Phosphate in the cytosol. 5'-nucleotidase (dCMP) (EC 3.1.3.89), encoded by WP_090672364.1.
- Deoxycytidine + H+ + H2O -> Deoxyuridine + Ammonium in the cytosol. Deoxycytidine deaminase (EC 3.5.4.5), encoded by WP_090676384.1.
- 2 GTP -> 2 Diphosphate + Cyclic diguanosine monophosphate in the cytosol. Diguanylate cyclase, encoded by WP_090667745.1 or WP_090668444.1 or WP_090668890.1 or WP_090668907.1 or WP_090668985.1 or WP_090670692.1 or WP_090671028.1 or WP_090671141.1 or WP_090672062.1 or WP_090672535.1 or WP_090672940.1 or WP_090672972.1 or WP_090673716.1 or WP_090673884.1 or WP_090676365.1 or WP_090676668.1 or WP_090676815.1 or WP_090677030.1.
- GTP + H+ + H2O -> Ammonium + XTP in the cytosol. GTP amine hydrolysis (spontaneous), spontaneous (no gene).
- H2O + XTP -> H+ + Diphosphate + Xanthosine 5'-phosphate in the cytosol. Nucleoside triphosphate pyrophosphorylase (xtp) (EC 3.6.1.66), encoded by WP_090668623.1.
- H2O + 5-Phosphoguanylyl(3->5)guanosine -> 2 GMP + H+ in the cytosol. Linear diguanylate phosphodiesterase, no gene assigned.
- ATP + GDP <-> ADP + GTP in the cytosol. Nucleoside-diphosphate kinase (ATP:GDP) (EC 2.7.4.6), encoded by WP_090671559.1 or WP_090676915.1.
- ATP + UDP <-> ADP + UTP in the cytosol. Nucleoside-diphosphate kinase (ATP:UDP) (EC 2.7.4.6), encoded by WP_090671559.1 or WP_090676915.1.
- H2O + UTP -> H+ + Diphosphate + UMP in the cytosol. Nucleoside triphosphate pyrophosphorylase (utp) (EC 3.6.1.8), encoded by WP_090672544.1.
- ATP + H+ + Nicotinate D-ribonucleotide <-> Deamino-NAD+ + Diphosphate in the cytosol. Nicotinate-nucleotide adenylyltransferase (EC 2.7.7.18), encoded by WP_090669383.1.
- CMP + H2O -> Cytidine + Phosphate in the cytosol. 5'-nucleotidase (CMP) (EC 3.1.3.91), encoded by WP_090672364.1 or WP_090677164.1.
- Cytidine + H+ + H2O -> Ammonium + Uridine in the cytosol. Cytidine deaminase (EC 3.5.4.5), encoded by WP_090676384.1.
- ATP + Cytidine -> ADP + CMP + H+ in the cytosol. ATP:cytidine 5'-phosphotransferase (EC 2.7.1.48), encoded by WP_090668266.1.
- Cytidine + GTP -> CMP + GDP + H+ in the cytosol. Cytidine kinase (GTP) (EC 2.7.1.48), encoded by WP_090668266.1.
- AMP + H2O -> Adenosine + Phosphate in the cytosol. 5'-nucleotidase (AMP) (EC 3.1.3.5), encoded by WP_090672364.1.
- Adenosine + H+ + H2O -> Inosine + Ammonium in the cytosol. Adenosine deaminase (EC 3.5.4.4), encoded by WP_090676393.1.
- H2O + Inosine -> Hypoxanthine + D-Ribose in the cytosol. Inosine hydrolase (EC 3.2.2.8), encoded by WP_090674961.1 or WP_090676373.1.
- Adenosine + ATP -> ADP + AMP + H+ in the cytosol. Adenosine kinase (EC 2.7.1.74), encoded by WP_090676915.1.
- GTP + H2O -> GMP + H+ + Diphosphate in the cytosol. Nucleoside triphosphate pyrophosphorylase (gtp) (EC 3.6.1.8), encoded by WP_090672544.1 or WP_090673422.1.
- ATP + H2O -> AMP + H+ + Diphosphate in the cytosol. Nucleoside triphosphate pyrophosphorylase (atp) (EC 3.6.1.8), encoded by WP_090672544.1.
- ADP + Reduced thioredoxin -> DADP + H2O + Oxidized thioredoxin in the cytosol. Ribonucleoside-diphosphate reductase (ADP) (EC 1.17.4.1), encoded by WP_090672348.1 or WP_090673898.1.
- ATP + DAMP <-> ADP + DADP in the cytosol. Deoxyadenylate kinase (EC 2.7.4.3), encoded by WP_090669973.1 or WP_090676915.1.
- ATP + DADP <-> ADP + DATP in the cytosol. Nucleoside-diphosphate kinase (ATP:dADP) (EC 2.7.4.6), encoded by WP_090671559.1 or WP_090676915.1.
- DATP + H2O -> DAMP + H+ + Diphosphate in the cytosol. Nucleoside triphosphate pyrophosphorylase (datp) (EC 3.6.1.19), encoded by WP_090672544.1.
- DAMP + H2O -> Deoxyadenosine + Phosphate in the cytosol. 5'-nucleotidase (dAMP) (EC 3.1.3.89), encoded by WP_090672364.1.
- Deoxyadenosine + H+ + H2O -> Deoxyinosine + Ammonium in the cytosol. Deoxyadenosine deaminase (EC 3.5.4.4), encoded by WP_090676393.1.
- GDP + Reduced thioredoxin -> DGDP + H2O + Oxidized thioredoxin in the cytosol. Ribonucleoside-diphosphate reductase (GDP) (EC 1.17.4.1), encoded by WP_090672348.1 or WP_090673898.1.
- ATP + DGMP <-> ADP + DGDP in the cytosol. Deoxyguanylate kinase (dGMP:ATP) (EC 2.7.4.8), encoded by WP_090671528.1.
- ATP + DGDP <-> ADP + DGTP in the cytosol. Nucleoside-diphosphate kinase (ATP:dGDP) (EC 2.7.4.6), encoded by WP_090671559.1 or WP_090676915.1.
- DGTP + H2O -> DGMP + H+ + Diphosphate in the cytosol. Nucleoside triphosphate pyrophosphorylase (dgtp) (EC 3.6.1.19), encoded by WP_090672544.1 or WP_090673422.1.
- DGMP + H2O -> Deoxyguanosine + Phosphate in the cytosol. 5'-nucleotidase (dGMP) (EC 3.1.3.89), encoded by WP_090672364.1.
- DGTP + H2O -> Deoxyguanosine + Inorganic triphosphate in the cytosol. Nucleoside triphosphate tripolyhydrolase (EC 3.1.5.1), encoded by WP_090676943.1.
- Reduced thioredoxin + UDP -> DUDP + H2O + Oxidized thioredoxin in the cytosol. Ribonucleoside-diphosphate reductase (UDP) (EC 1.17.4.1), encoded by WP_090672348.1 or WP_090673898.1.
- ATP + DUDP <-> ADP + DUTP in the cytosol. Nucleoside-diphosphate kinase (ATP:dUDP) (EC 2.7.4.6), encoded by WP_090671559.1 or WP_090676915.1.
- DUTP + H2O -> DUMP + H+ + Diphosphate in the cytosol. DUTP diphosphatase (EC 3.6.1.23), encoded by WP_090673721.1.
- DUMP + H2O -> Deoxyuridine + Phosphate in the cytosol. 5'-nucleotidase (dUMP) (EC 3.1.3.89), encoded by WP_090672364.1.
- DUMP + 5,10-Methylenetetrahydrofolate -> 7,8-Dihydrofolate + DTMP in the cytosol. Thymidylate synthase (EC 2.1.1.45), encoded by WP_090668800.1 or WP_090672200.1.
- ATP + DTMP <-> ADP + DTDP in the cytosol. DTMP kinase (EC 2.7.4.9), encoded by WP_090672558.1.
- ATP + DTDP <-> ADP + DTTP in the cytosol. Nucleoside-diphosphate kinase (ATP:dTDP) (EC 2.7.4.6), encoded by WP_090671559.1 or WP_090676915.1.
- DTTP + H2O -> DTMP + H+ + Diphosphate in the cytosol. Nucleoside triphosphate pyrophosphorylase (dttp) (EC 3.6.1.19), encoded by WP_090672544.1.
- DTMP + H2O -> Phosphate + Thymidine in the cytosol. 5'-nucleotidase (dTMP) (EC 3.1.3.89), encoded by WP_090672364.1.
- ATP + DUMP <-> ADP + DUDP in the cytosol. Uridylate kinase (dUMP) (EC 2.7.4.9), encoded by WP_090672750.1.

Subsystem: Nucleotide Salvage Pathway